Gut microbiome atlas model msp_1906: Reactions with no subsystem (part 2 of 2)
Organism: unclassified Anaerostipes (metagenomic species pangenome msp_1906)
254 reactions.

reaction | equation | compartment | EC | gene rule | PMID
murein L,D-carboxypeptidase (murein4p3p) (periplasm) | H2O + two linked disacharide tetrapeptide and tripeptide murein units (uncrosslinked, middle of chain) <=> D-Alanine + two linked disacharide tripeptide murein units (uncrosslinked, middle of chain) | cytosol | 3.4.17.13 | - | -
murein D,D-endopeptidase (murein5px4p) (periplasm) | H2O + two disacharide linked murein units, pentapeptide crosslinked tetrapeptide (A2pm->D-ala) (middle of chain) <=> two linked disacharide pentapeptide and tetrapeptide murein units (uncrosslinked, middle of chain) | cytosol | - | - | -
cysteine synthase (Thiosulfate) | H2S2O3 + O-Acetyl-L-serine + trdrd => Acetate + Sulfite + L-Cysteine + trdox | cytosol | 4.2.99.8, 2.5.1.47, 2.5.1.49 | - | -
thiazole phosphate synthesis (xylulose 5-phosphate), yeast-specific | Glycine + H+ + L-Cysteine + D-Xylulose5-phosphate + O-Acetyl-L-homoserine => 3 H2O + CO2 + NH3 + Pyruvate + Acetate + GABA + 4-Methyl-5--2-phosphoethyl-thiazole | cytosol | - | - | -
phosphopantothenate-cysteine ligase | CTP + L-Cysteine + 4-phosphopantothenate => Phosphate + H+ + CDP + (R)-4'-Phosphopantothenoyl-L-cysteine | cytosol | 6.3.2.5 | - | -
Reduced ferredoxin:H+ oxidoreductase | 2 Oxidizedferredoxin + H2 => 2 H+ + 2 Reducedferredoxin | cytosol | 1.12.7.2 | - | -
Chloride:hydrogen-peroxide oxidoreductase | H2O2 + 2 Cl- + 2 RH <=> 2 H2O + 2 RCl | cytosol | 1.11.1.10 | - | -
chloride:hydrogen-peroxide oxidoreductase | H2O2 + Cl- + RH <=> 2 H2O + RCl | cytosol | 1.11.1.10 | - | -
rxn05778 | NADH + NH3 + 2-Oxo acid => H2O + NAD + alpha-Amino acid | cytosol | 1.4.1.1, 1.4.1.2, 1.4.1.3, 1.4.1.4, 1.4.1.5, 1.4.1.7, 1.4.1.8, 1.4.1.9, 1.4.1.10, 1.4.1.12, 1.4.1.15, 1.4.1.19, 1.4.1.20 | - | -
rxn05779 | NADPH + NH3 + 2-Oxo acid => H2O + NADP + alpha-Amino acid | cytosol | 1.4.1.1, 1.4.1.2, 1.4.1.3, 1.4.1.4, 1.4.1.5, 1.4.1.7, 1.4.1.8, 1.4.1.9, 1.4.1.10, 1.4.1.12, 1.4.1.15, 1.4.1.19, 1.4.1.20 | - | -
Secondary_alcohol:NAD+ oxidoreductase | NADH + H+ + Ketone => NAD + Secondary alcohol | cytosol | 1.1.1.1 | - | -
L-Histidinal:NAD+ oxidoreductase | 2 NADH + H+ + L-Histidine => H2O + 2 NAD + L-Histidinal | cytosol | 1.1.1.23 | - | -
2-Lysophosphatidylcholine acylhydrolase | 2 H2O + Lecithin => 2 Carboxylic acid + 2 H+ + Glycerophosphocholine | cytosol | 3.1.1.5 | - | -
NADH:ubiquinone oxidoreductase | NADH + H+ + Q => NAD + QH2 | cytosol | 1.6.5.3 | - | -
tRNA-uridine uracilmutase | tRNA uridine => tRNA pseudouridine | cytosol | 5.4.99.12 | - | -
S-Adenosyl-L-methionine:unsaturated-phospholipid methyltransferase | S-Adenosyl-L-methionine + Phospholipid olefinic fatty acid => S-Adenosyl-homocysteine + H+ + Phospholipid cyclopropane fatty acid | cytosol | 2.1.1.79 | - | -
2'-Deoxyribonucleoside diphosphate:oxidized-thioredoxin | trdrd + Ribonucleoside diphosphate => H2O + 2'-Deoxyribonucleoside diphosphate + trdox | cytosol | 1.17.4.1 | - | -
biotin-carboxyl-carrier-protein:carbon-dioxide ligase (ADP-forming) | ATP + H2CO3 + Holo-[carboxylase] <=> ADP + Phosphate + H+ + Carboxybiotin-carboxyl-carrier protein | cytosol | 6.3.4.14 | - | -
Digalactosyl-diacylglycerol galactohydrolase | H2O + DGDG => Galactose + MGDG | cytosol | 3.2.1.22 | - | -
Formate acetyltransferase-glycine | S-Adenosyl-L-methionine + Dihydroflavodoxin + [Formate C-acetyltransferase]-glycine <=> L-Methionine + 5'-Deoxyadenosine + Flavodoxin semiquinone + [Formate C-acetyltransferase]-glycin-2-yl radical | cytosol | 1.97.1.4 | - | -
rxn06889 | cis-3-Chloro-2-propene-1-ol => 2 H+ + cis-3-Chloroallyl aldehyde | cytosol | 1.1.1.1 | - | -
Formyl-L-methionyl peptide amidohydrolase | H2O + Formyl-L-methionyl peptide <=> Formate + H+ + Methionyl peptide | cytosol | 3.5.1.88 | - | -
rubredoxin:superoxide oxidoreductase | 2 H+ + O2- + Reduced rubredoxin <=> H2O2 + Oxidized rubredoxin | cytosol | 1.15.1.2 | - | -
N-carbamoyl-L-amino acid amidohydrolase | H2O + H+ + N-Carbamoyl-L-amino acid <=> CO2 + NH3 + L-Amino acid | cytosol | 3.5.1.87 | - | -
rxn07056 | H2O + Amide => NH3 + Carboxylic acid | cytosol | 3.5.1.1, 3.5.1.2, 3.5.1.3, 3.5.1.4, 3.5.1.5, 3.5.1.6, 3.5.1.12, 3.5.1.19, 3.5.1.20, 3.5.1.29, 3.5.1.30, 3.5.1.35, 3.5.1.38, 3.5.1.42, 3.5.1.43, 3.5.1.44 | - | -
rxn07846 | 2 GTP <=> 2 PPi + cdiGMP | cytosol | 4.6.1.- | - | -
3-oxoacyl-[acyl-carrier-protein] reductase (n-C12:1) | NADPH + H+ + 3-oxo-cis-dodec-5-enoyl-[acyl-carrier protein] => NADP + (R)-3-hydroxy-cis-dodec-5-enoyl-[acyl-carrier protein] | cytosol | 1.1.1.100 | - | -
3-oxoacyl-[acyl-carrier-protein] reductase (n-C14:1) | NADPH + H+ + 3-oxo-cis-myristol-7-eoyl-[acyl-carrier protein] => NADP + (R)-3-hydroxy-cis-myristol-7-eoyl-[acyl-carrier protein] | cytosol | 1.1.1.100 | - | -
3-oxoacyl-[acyl-carrier-protein] reductase (n-C16:1) | NADPH + H+ + 3-oxo-cis-palm-9-eoyl-[acyl-carrier protein] => NADP + (R)-3-hydroxy-cis-palm-9-eoyl-[acyl-carrier protein] | cytosol | 1.1.1.100 | - | -
3-oxoacyl-[acyl-carrier-protein] reductase (n-C18:0) | NADPH + H+ + 3-Oxooctadecanoyl-[acyl-carrier protein] => NADP + R-3-Hydroxyoctadecanoyl-acyl-carrierprotein- | cytosol | 1.1.1.100 | - | -
3-oxoacyl-[acyl-carrier-protein] reductase (n-C18:1) | NADPH + H+ + 3-oxo-cis-vacc-11-enoyl-[acyl-carrier protein] => NADP + (R)-3-hydroxy-cis-vacc-11-enoyl-[acyl-carrier protein] | cytosol | 1.1.1.100 | - | -
3-oxoacyl-[acyl-carrier-protein] reductase (n-C4:0) | NADPH + H+ + Acetoacetyl-ACP => NADP + (R)-3-Hydroxyacyl-[acyl-carrier protein] | cytosol | 1.1.1.100 | - | -
Amylomaltase (maltohexaose) | Maltose + Maltohexaose <=> D-Glucose + Maltoheptaose | cytosol | 2.4.1.25 | - | -
4-amino-2-methyl-5-phosphomethylpyrimidine synthetase | H2O + NAD + AIR => NADH + 2 Formate + 4 H+ + 4-Amino-5-phosphomethyl-2-methylpyrimidine | cytosol | - | - | -
arsenate reductase | 2 GSH + 2 H+ + Arsenate <=> H2O + Oxidized glutathione + Arsenite | cytosol | 1.20.4.1 | - | -
cyclopropane fatty acid synthase (Phosphatidylglycerol, n-C16:0) | 2 S-Adenosyl-L-methionine + Phosphatidylglycerol dihexadec-9-enoyl => 2 S-Adenosyl-homocysteine + 2 H+ + cyclopropane phosphatidylglycerol dihexadec-9,10-cyclo-anoyl | cytosol | 2.1.1.79 | - | -
cyclopropane fatty acid synthase (Phosphatidylglycerol, n-C18:0) | 2 S-Adenosyl-L-methionine + Phosphatidylglycerol dioctadec-11-enoyl => 2 S-Adenosyl-homocysteine + 2 H+ + cyclopropane phosphatidylglycerol dioctadec-11,12-cyclo-anoyl | cytosol | 2.1.1.79 | - | -
Glycerophosphodiester phosphodiesterase (Glycerophosphoserine) | H2O + Glycerophosphoserine => L-Serine + Glycerol-3-phosphate | cytosol | 3.1.4.46 | - | -
Lysophospholipase L1 (2-acylglycerophosphoethanolamine, n-C12:0) (periplasm) | H2O + 1-Acyl-sn-glycero-3-phosphoethanolamine dodecanoyl => H+ + Glycerophosphoethanolamine + ddca | cytosol | 3.1.1.5 | - | -
Lysophospholipase L1 (2-acylglycerophosphoethanolamine, n-C14:0) (periplasm) | H2O + 1-Acyl-sn-glycero-3-phosphoethanolamine tetradecanoyl => H+ + Glycerophosphoethanolamine + Myristic acid | cytosol | 3.1.1.5 | - | -
Lysophospholipase L1 (2-acylglycerophosphoethanolamine, n-C14:1) (periplasm) | H2O + 1-Acyl-sn-glycero-3-phosphoethanolamine tetradec-7-enoyl => H+ + Glycerophosphoethanolamine + tetradecenoate | cytosol | 3.1.1.5 | - | -
Lysophospholipase L1 (2-acylglycerophosphoethanolamine, n-C16:0) (periplasm) | H2O + 1-Acyl-sn-glycero-3-phosphoethanolamine hexadecanoyl => H+ + Palmitate + Glycerophosphoethanolamine | cytosol | 3.1.1.5 | - | -
Lysophospholipase L1 (2-acylglycerophosphoethanolamine, n-C16:1) (periplasm) | H2O + 1-Acyl-sn-glycero-3-phosphoethanolamine hexadec-9-enoyl => H+ + Glycerophosphoethanolamine + hexadecenoate | cytosol | 3.1.1.5 | - | -
Lysophospholipase L1 (2-acylglycerophosphoethanolamine, n-C18:0) (periplasm) | H2O + H+ + L-2-Lysophosphatidylethanolamine => Glycerophosphoethanolamine + ocdca | cytosol | 3.1.1.5 | - | -
Lysophospholipase L1 (2-acylglycerophosphoethanolamine, n-C18:1) (periplasm) | H2O + L-2-Lysophosphatidylethanolamine => H+ + Glycerophosphoethanolamine + octadecenoate | cytosol | 3.1.1.5 | - | -
Lysophospholipase L1 (2-acylglycerophosphoglycerol, n-C12:0) (periplasm) | H2O + 1-Acyl-sn-glycero-3-phosphoglycerol dodecanoyl => H+ + ddca + Glycerophosphoglycerol | cytosol | 3.1.1.5 | - | -
Glycerophosphodiester phosphodiesterase (Glycerophosphoglycerol) | H2O + Glycerophosphoglycerol => Glycerol-3-phosphate + Glycerol | cytosol | 3.1.4.46 | - | -
Lysophospholipase L1 (2-acylglycerophosphoglycerol, n-C14:0) (periplasm) | H2O + 1-Acyl-sn-glycero-3-phosphoglycerol tetradecanoyl => H+ + Glycerophosphoglycerol + Myristic acid | cytosol | 3.1.1.5 | - | -
Lysophospholipase L1 (2-acylglycerophosphoglycerol, n-C14:1) (periplasm) | H2O + 1-Acyl-sn-glycero-3-phosphoglycerol tetradec-7-enoyl => H+ + Glycerophosphoglycerol + tetradecenoate | cytosol | 3.1.1.5 | - | -
Lysophospholipase L1 (2-acylglycerophosphoglycerol, n-C16:0) (periplasm) | H2O + 1-Acyl-sn-glycero-3-phosphoglycerol hexadecanoyl => H+ + Palmitate + Glycerophosphoglycerol | cytosol | 3.1.1.5 | - | -
Lysophospholipase L1 (2-acylglycerophosphoglycerol, n-C16:1) (periplasm) | H2O + 1-Acyl-sn-glycero-3-phosphoglycerol hexadec-9-enoyl => H+ + Glycerophosphoglycerol + hexadecenoate | cytosol | 3.1.1.5 | - | -
Lysophospholipase L1 (2-acylglycerophosphoglycerol, n-C18:0) (periplasm) | H2O + 1-Acyl-sn-glycero-3-phosphoglycerol octadecanoyl => H+ + ocdca + Glycerophosphoglycerol | cytosol | 3.1.1.5 | - | -
Lysophospholipase L1 (2-acylglycerophosphoglycerol, n-C18:1) (periplasm) | H2O + 1-Acyl-sn-glycero-3-phosphoglycerol octadec-11-enoyl => H+ + Glycerophosphoglycerol + octadecenoate | cytosol | 3.1.1.5 | - | -
Lysophospholipase L2 (2-acylglycerophosphotidate, n-C12:0) | H2O + 2-dodecanoyl-sn-glycerol 3-phosphate => H+ + Glycerol-3-phosphate + ddca | cytosol | 3.1.1.5 | - | -
Lysophospholipase L2 (2-acylglycerophosphotidate, n-C14:0) | H2O + 2-tetradecanoyl-sn-glycerol 3-phosphate => H+ + Glycerol-3-phosphate + Myristic acid | cytosol | 3.1.1.5 | - | -
Lysophospholipase L2 (2-acylglycerophosphotidate, n-C14:1) | H2O + 2-tetradec-7-enoyl-sn-glycerol 3-phosphate => H+ + Glycerol-3-phosphate + tetradecenoate | cytosol | 3.1.1.5 | - | -
Lysophospholipase L2 (2-acylglycerophosphotidate, n-C16:0) | H2O + 2-hexadecanoyl-sn-glycerol 3-phosphate => H+ + Glycerol-3-phosphate + Palmitate | cytosol | 3.1.1.5 | - | -
Lysophospholipase L2 (2-acylglycerophosphotidate, n-C16:1) | H2O + 2-hexadec-9-enoyl-sn-glycerol 3-phosphate => H+ + Glycerol-3-phosphate + hexadecenoate | cytosol | 3.1.1.5 | - | -
Lysophospholipase L2 (2-acylglycerophosphotidate, n-C18:0) | H2O + 2-octadecanoyl-sn-glycerol 3-phosphate => H+ + Glycerol-3-phosphate + ocdca | cytosol | 3.1.1.5 | - | -
Lysophospholipase L2 (2-acylglycerophosphotidate, n-C18:1) | H2O + 2-octadec-11-enoyl-sn-glycerol 3-phosphate => H+ + Glycerol-3-phosphate + octadecenoate | cytosol | 3.1.1.5 | - | -
Lysophospholipase L2 (2-acylglycerophosphoethanolamine, n-C12:0) | H2O + 2-Acyl-sn-glycero-3-phosphoethanolamine dodecanoyl => H+ + Glycerophosphoethanolamine + ddca | cytosol | 3.1.1.5 | - | -
Lysophospholipase L2 (2-acylglycerophosphoethanolamine, n-C14:0) | H2O + 2-Acyl-sn-glycero-3-phosphoethanolamine tetradecanoyl => H+ + Glycerophosphoethanolamine + Myristic acid | cytosol | 3.1.1.5 | - | -
Lysophospholipase L2 (2-acylglycerophosphoethanolamine, n-C14:1) | H2O + 2-Acyl-sn-glycero-3-phosphoethanolamine tetradec-7-enoyl => H+ + Glycerophosphoethanolamine + tetradecenoate | cytosol | 3.1.1.5 | - | -
Lysophospholipase L2 (2-acylglycerophosphoethanolamine, n-C16:0) | H2O + 2-Acyl-sn-glycero-3-phosphoethanolamine (n-C16:0) => H+ + Palmitate + Glycerophosphoethanolamine | cytosol | 3.1.1.5 | - | -
Lysophospholipase L2 (2-acylglycerophosphoethanolamine, n-C16:1) | H2O + 2-Acyl-sn-glycero-3-phosphoethanolamine hexadec-9-enoyl => H+ + Glycerophosphoethanolamine + hexadecenoate | cytosol | 3.1.1.5 | - | -
Lysophospholipase L2 (2-acylglycerophosphoethanolamine, n-C18:0) | H2O + 2-Acyl-sn-glycero-3-phosphoethanolamine (n-C18:0) => H+ + Glycerophosphoethanolamine + ocdca | cytosol | 3.1.1.5 | - | -
Lysophospholipase L2 (2-acylglycerophosphoethanolamine, n-C18:1) | H2O + 2-Acyl-sn-glycero-3-phosphoethanolamine octadec-11-enoyl => H+ + Glycerophosphoethanolamine + octadecenoate | cytosol | 3.1.1.5 | - | -
Lysophospholipase L2 (2-acylglycerophosphoglycerol, n-C12:0) | H2O + 2-Acyl-sn-glycero-3-phosphoglycerol dodecanoyl => H+ + ddca + Glycerophosphoglycerol | cytosol | 3.1.1.5 | - | -
Lysophospholipase L2 (2-acylglycerophosphoglycerol, n-C14:0) | H2O + 2-Acyl-sn-glycero-3-phosphoglycerol tetradecanoyl => H+ + Glycerophosphoglycerol + Myristic acid | cytosol | 3.1.1.5 | - | -
Lysophospholipase L2 (2-acylglycerophosphoglycerol, n-C14:1) | H2O + 2-Acyl-sn-glycero-3-phosphoglycerol tetradec-7-enoyl => H+ + Glycerophosphoglycerol + tetradecenoate | cytosol | 3.1.1.5 | - | -
Lysophospholipase L2 (2-acylglycerophosphoglycerol, n-C16:0) | H2O + 2-Acyl-sn-glycero-3-phosphoglycerol hexadecanoyl => H+ + Palmitate + Glycerophosphoglycerol | cytosol | 3.1.1.5 | - | -
Lysophospholipase L2 (2-acylglycerophosphoglycerol, n-C16:1) | H2O + 2-Acyl-sn-glycero-3-phosphoglycerol hexadec-9-enoyl => H+ + Glycerophosphoglycerol + hexadecenoate | cytosol | 3.1.1.5 | - | -
Lysophospholipase L2 (2-acylglycerophosphoglycerol, n-C18:0) | H2O + 2-Acyl-sn-glycero-3-phosphoglycerol octadecanoyl => H+ + ocdca + Glycerophosphoglycerol | cytosol | 3.1.1.5 | - | -
Lysophospholipase L2 (2-acylglycerophosphoglycerol, n-C18:1) | H2O + 2-Acyl-sn-glycero-3-phosphoglycerol octadec-11-enoyl => H+ + Glycerophosphoglycerol + octadecenoate | cytosol | 3.1.1.5 | - | -
Lysyl-tRNA synthetase | ATP + L-Lysine + H+ + tRNA(Lys) => PPi + AMP + L-Lysine-tRNA (Lys) | cytosol | 6.1.1.6 | - | -
murein L,D-carboxypeptidase (murein5px4p) (periplasm) | H2O + two disacharide linked murein units, pentapeptide crosslinked tetrapeptide (A2pm->D-ala) (middle of chain) <=> Ala-Ala + two disacharide linked murein units, tripeptide crosslinked tetrapeptide (A2pm->D-ala) (middle of chain) | cytosol | 3.4.17.13 | - | -
murein L,D-carboxypeptidase (murein5p5p) (periplasm) | H2O + two linked disacharide pentapeptide murein units (uncrosslinked, middle of chain) <=> Ala-Ala + two linked disacharide pentapeptide and tripeptide murein units (uncrosslinked, middle of chain) | cytosol | 3.4.17.13 | - | -
Phosphatidylserine decarboxylase (n-C12:0) | 2 H+ + phosphatidylserine didodecanoyl <=> CO2 + phosphatidylethanolamine didodecanoyl | cytosol | 4.1.1.65 | - | -
Phosphatidylserine decarboxylase (n-C14:0) | 2 H+ + phosphatidylserine ditetradecanoyl <=> CO2 + phosphatidylethanolamine ditetradecanoyl | cytosol | 4.1.1.65 | - | -
Phosphatidylserine decarboxylase (n-C14:1) | 2 H+ + phosphatidylserine ditetradec-7-enoyl <=> CO2 + phosphatidylethanolamine ditetradec-7-enoyl | cytosol | 4.1.1.65 | - | -
Phosphatidylserine decarboxylase (n-C16:0) | 2 H+ + phosphatidylserine dihexadecanoyl <=> CO2 + phosphatidylethanolamine dihexadecanoyl | cytosol | 4.1.1.65 | - | -
Phosphatidylserine decarboxylase (n-C16:1) | 2 H+ + phosphatidylserine dihexadec-9-enoyl <=> CO2 + phosphatidylethanolamine dihexadec-9enoyl | cytosol | 4.1.1.65 | - | -
cyclopropane fatty acid synthase (Phosphatidylethanolamine, n-C16:0) | 2 S-Adenosyl-L-methionine + phosphatidylethanolamine dihexadec-9enoyl => 2 S-Adenosyl-homocysteine + 3 H+ + cyclopropane phosphatidylethanolamine dihexadec-9,10-cyclo-anoyl | cytosol | 2.1.1.79 | - | -
Phosphatidylserine decarboxylase (n-C18:0) | 2 H+ + phosphatidylserine dioctadecanoyl <=> CO2 + phosphatidylethanolamine dioctadecanoyl | cytosol | 4.1.1.65 | - | -
Phosphatidylserine decarboxylase (n-C18:1) | 2 H+ + phosphatidylserine dioctadec-11-enoyl <=> CO2 + phosphatidylethanolamine dioctadec-11-enoyl | cytosol | 4.1.1.65 | - | -
cyclopropane fatty acid synthase (Phosphatidylethanolamine, n-C18:0) | 2 S-Adenosyl-L-methionine + phosphatidylethanolamine dioctadec-11-enoyl => 2 S-Adenosyl-homocysteine + 3 H+ + cyclopropane phosphatidylethanolamine dioctadec-11,12-cyclo-anoyl | cytosol | 2.1.1.79 | - | -
L-sorbitol dehydrogenase (L-sorbose-producing) | NADH + H+ + L-Sorbose => NAD + D-Gulitol | cytosol | 1.1.1.14 | - | -
dihydroxy-acid dehydratase (2,3-dihydroxy-3-methylpentanoate) | 2,3-Dihydroxy-3-methylvalerate => H2O + (R)-2-Oxo-3-methylpentanoate | cytosol | 4.2.1.9 | - | -
dCMP deaminase (CMP) | H2O + CMP + H+ => NH3 + UMP | cytosol | 3.5.4.12 | - | -
NAD kinase (GTP) | NAD + GTP => NADP + GDP | cytosol | 2.7.1.23 | - | -
NAD kinase (dGTP) | NAD + dGTP => NADP + dGDP | cytosol | 2.7.1.23 | - | -
rxn90002 | H+ + 3-Phosphoglycerate + dGTP <=> 1,3-Bisphospho-D-glycerate + dGDP | cytosol | 2.7.2.3 | - | -
rxn90003 | H+ + dATP + 3-Phosphoglycerate <=> dADP + 1,3-Bisphospho-D-glycerate | cytosol | 2.7.2.3 | - | -
NAD kinase (dTTP) | NAD + TTP => NADP + dTDP | cytosol | 2.7.1.23 | - | -
Phosphatidylserine decarboxylase (Ecoli) | H+ + phosphatidylserine (Ecoli) => CO2 + Phosphatidylethanolamine (Ecoli) | cytosol | 4.1.1.65 | - | -
CDP-glycerol:poly(glycerophosphate) glycerophosphotransferase | 45 CDPglycerol + N-Acetyl-beta-D-mannosaminyl-1,4-N-acetyl-D- glucosaminyldiphosphoundecaprenol => 45 CMP + Prenol-45n teichoic acid | cytosol | 2.7.8.12 | - | -
isoheptadecanoyl-phosphatidylserine decarboxylase | CO2 + Diisoheptadecanoylphosphatidylethanolamine => 2 H+ + Diisoheptadecanoylphosphatidylserine | cytosol | 4.1.1.65 | - | -
anteisoheptadecanoyl-phosphatidylserine decarboxylase | CO2 + Dianteisoheptadecanoylphosphatidylethanolamine => 2 H+ + Dianteisoheptadecanoylphosphatidylserine | cytosol | 4.1.1.65 | - | -
isotetradecanoyl-phosphatidylserine decarboxylase | CO2 + Diisotetradecanoylphosphatidylethanolamine => 2 H+ + Diisotetradecanoylphosphatidylserine | cytosol | 4.1.1.65 | - | -
isopentadecanoyl-phosphatidylserine decarboxylase | CO2 + Diisopentadecanoylphosphatidylethanolamine => 2 H+ + Diisopentadecanoylphosphatidylserine | cytosol | 4.1.1.65 | - | -
anteisopentadecanoyl-phosphatidylserine decarboxylase | CO2 + Dianteisopentadecanoylphosphatidylethanolamine => 2 H+ + Dianteisopentadecanoylphosphatidylserine | cytosol | 4.1.1.65 | - | -
isohexadecanoyl-phosphatidylserine decarboxylase | CO2 + Diisohexadecanoylphosphatidylethanolamine => 2 H+ + Diisohexadecanoylphosphatidylserine | cytosol | 4.1.1.65 | - | -
palmitoyl-lipoteichoic acid synthesis (n=24), linked, unsubstituted | 24 CDPglycerol + Diglucosyl-1,2 dipalmitoylglycerol => 24 CMP + Palmitoyllipoteichoic acid (n=24), linked, unsubstituted | cytosol | 2.7.8.12 | - | -
myristoyl-lipoteichoic acid synthesis (n=24), linked, unsubstituted | 24 CDPglycerol + Diglucosyl-1,2 dimyristoylglycerol => 24 CMP + Myristoyllipoteichoic acid (n=24), linked, unsubstituted | cytosol | 2.7.8.12 | - | -
stearoyl-lipoteichoic acid synthesis (n=24), linked, unsubstituted | 24 CDPglycerol + Diglucosyl-1,2 distearoylglycerol => 24 CMP + Stearoyllipoteichoic acid (n=24), linked, unsubstituted | cytosol | 2.7.8.12 | - | -
isoheptadecanoyl-lipoteichoic acid synthesis (n=24), linked, unsubstituted | 24 CDPglycerol + Diglucosyl-1,2 diisoheptadecanoylglycerol => 24 CMP + Isoheptadecanoyllipoteichoic acid (n=24), linked, unsubstituted | cytosol | 2.7.8.12 | - | -
anteisoheptadecanoyl-lipoteichoic acid synthesis (n=24), linked, unsubstituted | 24 CDPglycerol + Diglucosyl-1,2 dianteisoheptadecanoylglycerol => 24 CMP + Anteisoheptadecanoyllipoteichoic acid (n=24), linked, unsubstituted | cytosol | 2.7.8.12 | - | -
isotetradecanoyl-lipoteichoic acid synthesis (n=24), linked, unsubstituted | 24 CDPglycerol + Diglucosyl-1,2 diisotetradecanoylglycerol => 24 CMP + Isotetradecanoyllipoteichoic acid (n=24), linked, unsubstituted | cytosol | 2.7.8.12 | - | -
isopentadecanoyl-lipoteichoic acid synthesis (n=24), linked, unsubstituted | 24 CDPglycerol + Diglucosyl-1,2 diisopentadecanoylglycerol => 24 CMP + Isopentadecanoyllipoteichoic acid (n=24), linked, unsubstituted | cytosol | 2.7.8.12 | - | -
anteisopentadecanoyl-lipoteichoic acid synthesis (n=24), linked, unsubstituted | 24 CDPglycerol + Diglucosyl-1,2 dianteisopentadecanoylglycerol => 24 CMP + Anteisopentadecanoyllipoteichoic acid (n=24), linked, unsubstituted | cytosol | 2.7.8.12 | - | -
isohexadecanoyl-lipoteichoic acid synthesis (n=24), linked, unsubstituted | 24 CDPglycerol + Diglucosyl-1,2 diisohexadecanoylglycerol => 24 CMP + Isohexadecanoyllipoteichoic acid (n=24), linked, unsubstituted | cytosol | 2.7.8.12 | - | -
glycogen phosphorylase | Phosphate + H+ + branching glycogen <=> Glucose-1-phosphate + glycogen(n-1)branch | cytosol | 2.4.1.1 | - | -
cpd00155 phosphorylase | Phosphate + H+ + Glycogen <=> Glucose-1-phosphate + glycogen(n-1) | cytosol | 2.4.1.1 | - | -
glycogen synthase (ADPGlc) | ADPglucose + glycogen(n-1) <=> ADP + Glycogen | cytosol | 2.4.1.21 | - | -
Ferrochelatase | Protoporphyrin + Iron(II) mycobactin T <=> Heme + 2 H+ + mycobactin T | cytosol | - | - | -
ferrochelatase | Fe2+ + Protoporphyrin <=> Heme + 2 H+ | cytosol | - | - | -
Mycobactin Fe transfer | Iron(II) mycobactin T <=> Fe2+ + mycobactin T | cytosol | - | - | -
3-dehydroquinate dehydratase | 5-Dehydroquinate => H2O + 5-Dehydroshikimate | cytosol | - | - | -
Shikimate:NADP+ 5-oxidoreductase | NADPH + H+ + 5-Dehydroshikimate => NADP + Shikimate | cytosol | 1.1.1.25 | - | -
S-Adenosyl-L-methionine:tRNA (uracil-5-)-methyltransferase | S-Adenosyl-L-methionine + tRNA uridine => S-Adenosyl-homocysteine + H+ + tRNA containing thymine | cytosol | 2.1.1.35 | - | -
S-Adenosyl-L-methionine:tRNA (uracil-5-)-methyltransferase | S-Adenosyl-L-methionine + tRNA UpsiC => S-Adenosyl-homocysteine + H+ + tRNA TpsiC | cytosol | 2.1.1.35 | - | -
3-Hydroxybutyryl-CoA-hydratase | H2O + Crotonyl-CoA <=> 3-Hydroxybutyryl-CoA | cytosol | - | - | -
3-Hydroxybutyryl-CoA-reductase | NAD + 3-Hydroxybutyryl-CoA <=> NADH + H+ + Acetoacetyl-CoA | cytosol | - | - | -
proline oxidase | L-Proline + Ubiquinone-8 => H+ + 1-Pyrroline-5-carboxylate + Ubiquinol-8 | cytosol | 1.5.1.2 | - | -
Spermidine dehydrogenase | 4-Aminobutanal + 1,3-Propanediamine + FADH2 => H2O + FAD + Spermidine | cytosol | - | - | -
Peptidoglycan subunit synthesis | 2 Undecaprenyl-diphospho-N-acetylmuramoyl--N-acetylglucosamine-L-ala-D-glu-meso-2-6-diaminopimeloyl-D-ala-D-ala => 2 H+ + 2 Bactoprenyl diphosphate + two linked disacharide pentapeptide murein units (uncrosslinked, middle of chain) | cytosol | - | - | -
D-gluconate:NADP+ 2-oxidoreductase | NADPH + H+ + 2-Keto-D-gluconic acid => NADP + GLCN | cytosol | 1.1.1.215 | - | -
S-Adenosyl-L-methionine:protein-L-glutamate O-methyltransferase | S-Adenosyl-L-methionine + Protein glutamate => S-Adenosyl-homocysteine + Protein glutamate methyl ester | cytosol | 2.1.1.80 | - | -
Protein-L-glutamate-O4-methyl-ester acylhydrolase | H2O + Protein glutamate methyl ester <=> H+ + Methanol + Protein glutamate | cytosol | 3.1.1.61 | - | -
flavodoxin reductase (NADPH) | NADPH + H+ + flavodoxin (oxidized) <=> NADP + flavodoxin (reduced) | cytosol | 1.18.1.2 | - | -
ribonucleoside-triphosphate reductase (ATP) (flavodoxin) | ATP + flavodoxin (reduced) <=> H2O + dATP + flavodoxin (oxidized) | cytosol | - | - | -
ribonucleoside-triphosphate reductase (CTP) (flavodoxin) | CTP + flavodoxin (reduced) <=> H2O + dCTP + flavodoxin (oxidized) | cytosol | - | - | -